L-isoleucine biosynthesis in Campylobacter pinnipediorum subsp. caledonicus

Class: Amino-acid biosynthesis. Proteins placed by automatic annotation (unreviewed entries).

Sub-pathway: 2-oxobutanoate from L-threonine
Step 1 of 1: L-serine ammonia-lyase (EC 4.3.1.17). Genes: ilvA (CPIN18021_0164, A0A1S6U5L7)
  L-serine = pyruvate + NH4(+) [RHEA:19169]

Sub-pathway: L-isoleucine from 2-oxobutanoate
Step 1 of 4: acetolactate synthase (EC 2.2.1.6). Genes: ilvI (CPIN18021_0936, A0A1S6U7L9), ilvH (CPIN18021_0935, A0A1S6U7P5)
  2 pyruvate + H(+) = (2S)-2-acetolactate + CO2 [RHEA:25249]
Step 2 of 4: ketol-acid reductoisomerase (NADP(+)) (EC 1.1.1.86); ketol-acid reductoisomerase [NAD(P)(+)] (EC 1.1.1.383). Genes: ilvC (CPIN18021_1497, A0A1S6U973)
  (2R)-2,3-dihydroxy-3-methylbutanoate + NADP(+) = (2S)-2-acetolactate + NADPH + H(+) [RHEA:22068]
  (2R,3R)-2,3-dihydroxy-3-methylpentanoate + NADP(+) = (S)-2-ethyl-2-hydroxy-3-oxobutanoate + NADPH + H(+) [RHEA:13493]
Step 3 of 4: dihydroxy-acid dehydratase (EC 4.2.1.9). Genes: ilvD (CPIN18021_1465, A0A1S6U938)
  (2R,3R)-2,3-dihydroxy-3-methylpentanoate = (S)-3-methyl-2-oxopentanoate + H2O [RHEA:27694]
  (2R)-2,3-dihydroxy-3-methylbutanoate = 3-methyl-2-oxobutanoate + H2O [RHEA:24809]
Step 4 of 4: branched-chain-amino-acid transaminase (EC 2.6.1.42). Genes: ilvE (CPIN18021_1578, A0A1S6U9F0)
  L-isoleucine + 2-oxoglutarate = (S)-3-methyl-2-oxopentanoate + L-glutamate [RHEA:24801]
  L-valine + 2-oxoglutarate = 3-methyl-2-oxobutanoate + L-glutamate [RHEA:24813]
  L-leucine + 2-oxoglutarate = 4-methyl-2-oxopentanoate + L-glutamate [RHEA:18321]
